One subsystem of Gut microbiome atlas model msp_1826, a genome-scale metabolic model of unclassified Barnesiellaceae (metagenomic species pangenome msp_1826): 8 reactions.
The model file names no subsystems; reactions are grouped by the subsystem or pathway that their identifiers have in BiGG, VMH, KEGG or MetaCyc, so a group may be only a fragment of its pathway.

1. Taurocholate amidohydrolase, EC 3.5.1.24
   H2O + Taurocholate <-> Taurine + Cholate  (cytosol)

2. chenodeoxycholoyltaurine amidohydrolase, EC 3.5.1.24, 3.5.1.74
   H2O + Taurochenodeoxycholate <-> Taurine + Chenodiol  (cytosol)

3. Glycochenodeoxycholate amidohydrolase, EC 3.5.1.24
   H2O + Glycochenodeoxycholate <-> Glycine + Chenodiol  (cytosol)

4. Glycocholate amidohydrolase, EC 3.5.1.24
   H2O + Glycocholate <-> Glycine + Cholate  (cytosol)

5. 3alpha,7alpha-Dihydroxy-5beta-cholestane:NAD+ oxidoreductase, EC 1.1.1.50, 1.1.1.53
   NADH + H+ + 7alpha-Hydroxy-5beta-cholestan-3-one -> NAD + 5beta-Cholestane-3alpha,7alpha-diol  (cytosol)

6. 3alpha,7alpha-Dihydroxy-5beta-cholestane:NADP+ oxidoreductase, EC 1.1.1.50, 1.1.1.53
   NADPH + H+ + 7alpha-Hydroxy-5beta-cholestan-3-one -> NADP + 5beta-Cholestane-3alpha,7alpha-diol  (cytosol)

7. 3alpha,7alpha,12alpha-Trihydroxy-5beta-cholestane:NAD+, EC 1.1.1.50, 1.1.1.53
   NADH + H+ + 7alpha,12alpha-Dihydroxy-5beta-cholestan-3-one -> NAD + 3alpha,7alpha,12alpha-Trihydroxycoprostane  (cytosol)

8. 3alpha,7alpha,12alpha-Trihydroxy-5beta-cholestane:NADP+, EC 1.1.1.50, 1.1.1.53
   NADPH + H+ + 7alpha,12alpha-Dihydroxy-5beta-cholestan-3-one -> NADP + 3alpha,7alpha,12alpha-Trihydroxycoprostane  (cytosol)

Subsystem: Primary bile acid biosynthesis